EMBL GEMs Francisella philomiragia subsp philomiragia ATCC 25017: 4 hydroxyphenylacetate catabolism
Organism: Francisella philomiragia subsp philomiragia ATCC 25017
6 reactions and 1 gene.
The model file names no subsystems; reactions are grouped by the subsystem or pathway that their identifiers have in BiGG, VMH, KEGG or MetaCyc, so a group may be only a fragment of its pathway.

reaction | equation | compartment | EC | gene rule | PMID
4 hydroxyphenylacetate 3 monooxygenase FADH2 | FADH2 + O2 + 4-Hydroxyphenylacetate => FAD + H2O + 3-4-Dihydroxyphenylacetate | cytosol | 1.14.14.9 | - | -
3 4 dihydroxyphenylacetate 2 3 dioxygenase | O2 + 3-4-Dihydroxyphenylacetate => H+ + 2-Hydroxy-5-carboxymethylmuconate-Semialdehyde | cytosol | 1.13.11.15 | - | -
5 carboxymethyl 2 hydroxymuconate delta isomerase | 5-Carboxymethyl-2-hydroxymuconate => 5-Carboxy-2-oxohept-3-enedioate | cytosol | 5.3.3.10 | - | -
5 carboxy 2 oxohept 3 enedioate decarboxylation | H+ + 5-Carboxy-2-oxohept-3-enedioate => CO2 + 2-Hydroxyhepta-2-4-dienedioate | cytosol | - | WP_012281001.1 | -
2hh24dd hydratase | H2O + 2-Hydroxyhepta-2-4-dienedioate => 4-Hydroxy-2-ketopimelate | cytosol | - | - | -
4h2kpi Lyase | 4-Hydroxy-2-ketopimelate => Pyruvate + Succinic semialdehyde | cytosol | 4.1.2.52 | - | -